Renin secretion - Macaca fascicularis (crab-eating macaque)
KEGG pathway mcf04924
Organism: Macaca fascicularis (crab-eating macaque) (Eukaryotes > Animals > Mammals > Primates)
Projected from a reference pathway through KEGG orthologs, so not all of it need apply to this organism.
Class: Organismal Systems > Endocrine system

The aspartyl-protease renin is the key regulator of the renin-angiotensin-aldosterone system, which is critically involved in extracellular fluid volume and blood pressure homeostasis of the body. Renin is synthesized, stored in, and released into circulation by the juxtaglomerular (JG) cells of the kidney. Secretion of renin from JG cells at the organ level is controlled by the four main mechanisms: the sympathetic nervous system, the local JG apparatus baroreflex, the macula densa mechanism, and several hormones acting locally within the JG apparatus. Renin secretion at the level of renal JG cells appears to be controlled mainly by classic second messengers, namely cAMP, cGMP, and free cytosolic calcium concentration. While cAMP generally stimulates renin release and the intracellular calcium concentration suppresses the exocytosis of renin, the effects of cGMP in the regulation of the renin system are more complex as it both may stimulate or inhibit renin release.

[Interactions and regulation (reference wiring, genes placed by orthology)]
- L-Adrenaline activates ADRB1/ADRB2/ADRB3.
- ADRB1/ADRB2/ADRB3 activates GNAS/107126444 [GNAS].
- GNAS/107126444 [GNAS] activates ADCY5/ADCY6.
- ADCY5/ADCY6 activates 3',5'-Cyclic AMP.
- 3',5'-Cyclic AMP activates PRKACB/PRKACG/PRKACA.
- PRKACB/PRKACG/PRKACA activates CREB1 and KCNMA1.
- CREB1 induces expression of REN.
- L-Noradrenaline activates ADRB1/ADRB2/ADRB3.
- Prostaglandin E2 activates PTGER2/PTGER4.
- PTGER2/PTGER4 activates GNAS/107126444 [GNAS].
- Adenosine activates ADORA1.
- ADORA1 activates GNAI2/GNAI3/GNAI1.
- GNAI2/GNAI3/GNAI1 inhibits ADCY5/ADCY6.
- ADCYAP1 activates ADCYAP1R1.
- ADCYAP1R1 activates GNAS/107126444 [GNAS].
- AQP1 indirectly activates PTGER2/PTGER4.
- Calcium cation inhibits ADCY5/ADCY6.
- EDN1/EDN2/EDN3 activates EDNRA.
- EDNRA activates GNAQ.
- EDNRA inhibits KCNJ2.
- GNAQ activates PLCB4 group (PLCB4, PLCB3, PLCB2, PLCB1).
- PLCB4 group activates D-myo-Inositol 1,4,5-trisphosphate.
- D-myo-Inositol 1,4,5-trisphosphate activates ITPR1/ITPR2/ITPR3.
- AGTR1 activates Angiotensin II.
- AGTR1 activates GNAQ.
- Calcium cation activates PDE1C/PDE1B/PDE1A and CALM2 group (CALM2, CALM3, CALML3, CALML6, CALML4, CALM1, CALML5, 102144138 [CALM], 135970143 [CALM]).
- CALM2 group activates PPP3CB group (PPP3CB, PPP3CC, PPP3CA, PPP3R2, PPP3R1).
- Nitric oxide activates GUCY1A1 group (GUCY1A1, GUCY1A2, GUCY1B1, 102120445 [GUCY1B]).
- GUCY1A1 group activates 3',5'-Cyclic GMP.
- 3',5'-Cyclic GMP inhibits PDE3A/PDE3B.
- NPPA activates NPR1.
- NPR1 activates 3',5'-Cyclic GMP.

[Genes]
- 102127700: LOW QUALITY PROTEIN: angiotensin-converting enzyme-like protein Ace3 [K01283; EC 3.4.15.1]
- ACE (102128376): angiotensin-converting enzyme [K01283; EC 3.4.15.1]
- CTSB (101865017): cathepsin B [K01363; EC 3.4.22.1]
- REN (102122446): renin precursor [K01380; EC 3.4.23.15]
- CALM2 (101865168): calmodulin-2 isoform X2 [K02183]
- CALM3 (101866377): calmodulin-3 [K02183]
- CALML3 (102114795): calmodulin-like protein 3 [K02183]
- CALML6 (102119159): calmodulin-like protein 6 isoform X1 [K02183]
- CALML4 (102122343): LOW QUALITY PROTEIN: calmodulin-like protein 4 [K02183]
- CALM1 (102131162): calmodulin-1 [K02183]
- 102144138: calmodulin-1 [K02183]
- CALML5 (102146976): calmodulin-like protein 5 [K02183]
- 135970143: calmodulin [K02183]
- ADRB1 (107126443): beta-1 adrenergic receptor [K04141]
- ADRB2 (102144318): beta-2 adrenergic receptor [K04142]
- ADRB3 (102132220): LOW QUALITY PROTEIN: beta-3 adrenergic receptor [K04143]
- AGTR1 (102130940): type-1 angiotensin II receptor isoform X1 [K04166]
- EDNRA (101866294): endothelin-1 receptor [K04197]
- PTGER2 (102121812): prostaglandin E2 receptor EP2 subtype isoform X1 [K04259]
- PTGER4 (101865027): prostaglandin E2 receptor EP4 subtype isoform X1 [K04261]
- ADORA1 (101866265): adenosine receptor A1 isoform X1 [K04265]
- PRKACB (101926461): cAMP-dependent protein kinase catalytic subunit beta isoform X3 [K04345; EC 2.7.11.11]
- PRKACG (102117414): cAMP-dependent protein kinase catalytic subunit gamma [K04345; EC 2.7.11.11]
- PRKACA (102142443): cAMP-dependent protein kinase catalytic subunit alpha [K04345; EC 2.7.11.11]
- PPP3CB (101866070): serine/threonine-protein phosphatase 2B catalytic subunit beta isoform isoform X1 [K04348; EC 3.1.3.16]
- PPP3CC (101926738): serine/threonine-protein phosphatase 2B catalytic subunit gamma isoform isoform X1 [K04348; EC 3.1.3.16]
- PPP3CA (102134477): protein phosphatase 3 catalytic subunit alpha isoform X1 [K04348; EC 3.1.3.16]
- ADCYAP1R1 (102134150): pituitary adenylate cyclase-activating polypeptide type I receptor isoform X8 [K04587]
- GNAI2 (101926144): guanine nucleotide-binding protein G(I) subunit alpha-2 [K04630]
- GNAI3 (102119905): guanine nucleotide-binding protein G(I) subunit alpha-3 [K04630]
- GNAI1 (102140224): guanine nucleotide-binding protein G(I) subunit alpha-1 isoform X1 [K04630]
- GNAS (102145630): guanine nucleotide-binding protein G(s) subunit alpha isoform X15 [K04632]
- 107126444: neuroendocrine secretory protein 55 [K04632]
- GNAQ (102130397): guanine nucleotide-binding protein G(q) subunit alpha isoform X1 [K04634]
- CACNA1C (101865175): voltage-dependent L-type calcium channel subunit alpha-1C isoform X4 [K04850]
- CACNA1D (102138213): voltage-dependent L-type calcium channel subunit alpha-1D isoform X10 [K04851]
- CACNA1F (102119841): voltage-dependent L-type calcium channel subunit alpha-1F isoform X1 [K04853]
- CACNA1S (102131553): voltage-dependent L-type calcium channel subunit alpha-1S isoform X1 [K04857]
- KCNMA1 (102139202): potassium large conductance calcium-activated channel subfamily M alpha member 1 [K04936]
- ITPR1 (101865389): inositol 1,4,5-trisphosphate-gated calcium channel ITPR1 isoform X2 [K04958]
- ITPR2 (102115744): inositol 1,4,5-trisphosphate-gated calcium channel ITPR2 isoform X1 [K04959]
- ITPR3 (102116003): inositol 1,4,5-trisphosphate-gated calcium channel ITPR3 isoform X1 [K04960]
- KCNJ2 (102132844): inward rectifier potassium channel 2 [K04996]
- CLCA1 (102128620): calcium-activated chloride channel regulator 1 [K05027]
- 102128992: calcium-activated chloride channel regulator 2 [K05028]
- EDN3 (102121231): endothelin-3 isoform X1 [K05227]
- ADCYAP1 (102147234): LOW QUALITY PROTEIN: pituitary adenylate cyclase-activating polypeptide [K05262]
- PLCB4 (101925220): 1-phosphatidylinositol 4,5-bisphosphate phosphodiesterase beta-4 isoform X2 [K05858; EC 3.1.4.11]
- PLCB3 (102123165): 1-phosphatidylinositol 4,5-bisphosphate phosphodiesterase beta-3 [K05858; EC 3.1.4.11]
- PLCB2 (102136896): 1-phosphatidylinositol 4,5-bisphosphate phosphodiesterase beta-2 isoform X1 [K05858; EC 3.1.4.11]
- PLCB1 (102140615): 1-phosphatidylinositol 4,5-bisphosphate phosphodiesterase beta-1 isoform X1 [K05858; EC 3.1.4.11]
- CREB1 (102141699): cyclic AMP-responsive element-binding protein 1 isoform X2 [K05870]
- PPP3R2 (101866439): calcineurin subunit B type 2 [K06268]
- PPP3R1 (102137250): calcineurin subunit B type 1 isoform X1 [K06268]
- ADCY5 (102135142): adenylate cyclase type 5 isoform X1 [K08045; EC 4.6.1.1]
- ADCY6 (102116122): adenylate cyclase type 6 [K08046; EC 4.6.1.1]
- AGT (101926221): angiotensinogen isoform X1 [K09821]
- AQP1 (101925441): aquaporin-1 [K09864]
- GUCY1A1 (101866366): guanylate cyclase soluble subunit alpha-1 isoform X1 [K12318; EC 4.6.1.2]
- GUCY1A2 (102127299): guanylate cyclase soluble subunit alpha-2 isoform X1 [K12318; EC 4.6.1.2]
- GUCY1B1 (101866588): guanylate cyclase soluble subunit beta-1 isoform X1 [K12319; EC 4.6.1.2]
- 102120445: LOW QUALITY PROTEIN: guanylate cyclase soluble subunit beta-2-like [K12319; EC 4.6.1.2]
- NPR1 (102143449): atrial natriuretic peptide receptor 1 isoform X1 [K12323; EC 4.6.1.2]
- NPPA (102116318): natriuretic peptides A isoform X1 [K12334]
- PDE3B (102139399): cGMP-inhibited 3',5'-cyclic phosphodiesterase 3B isoform X1 [K13296; EC 3.1.4.17]
- PDE1C (101867090): dual specificity calcium/calmodulin-dependent 3',5'-cyclic nucleotide phosphodiesterase 1C isoform X1 [K13755; EC 3.1.4.17]
- PDE1B (102116995): dual specificity calcium/calmodulin-dependent 3',5'-cyclic nucleotide phosphodiesterase 1B isoform X2 [K13755; EC 3.1.4.17]
- PDE1A (102132529): dual specificity calcium/calmodulin-dependent 3',5'-cyclic nucleotide phosphodiesterase 1A isoform X6 [K13755; EC 3.1.4.17]
- ORAI1 (102129315): calcium release-activated calcium channel protein 1 [K16056]
- EDN1 (102115765): endothelin-1 [K16366]
- EDN2 (102134258): endothelin-2 [K16367]
- PDE3A (102134800): cGMP-inhibited 3',5'-cyclic phosphodiesterase 3A [K19021; EC 3.1.4.17]
- PRKG2 (102142098): cGMP-dependent protein kinase 2 isoform X1 [K19477; EC 2.7.11.12]
